AGORA2 Citrobacter freundii FDAARGOS 73: genome-scale metabolic model of Citrobacter freundii FDAARGOS 73 (version 2.01)
AGORA2 reconstructs the metabolism of human-associated microbes: drafts from KBase/ModelSEED refined with the DEMETER pipeline (Heinken et al. 2023, PMID 36658342).

The model has 1835 reactions, 1515 metabolites and 909 genes. Metabolites by compartment: cytosol 1141, extracellular space 187, periplasm 187.

Subsystems (reactions, genes):
- Transport, periplasmatic: 408, 0
- Exchange/demand reaction: 195, 105
- Glycerophospholipid metabolism: 191, 34
- Fatty acid synthesis: 127, 11
- Nucleotide interconversion: 67, 43
- Arginine and proline metabolism: 36, 41
- Glycolysis/gluconeogenesis: 34, 44
- Cell wall biosynthesis: 34, 21
- Valine, leucine, and isoleucine metabolism: 31, 29
- Lipopolysaccharide biosynthesis: 30, 22
- Reactions with no subsystem: 30, 17
- Vitamin B12 metabolism: 28, 19
- Pentose phosphate pathway: 26, 26
- Citric acid cycle: 24, 29
- Pyruvate metabolism: 24, 42
- Phenylalanine metabolism: 23, 24
- Starch and sucrose metabolism: 23, 15
- Pyrimidine synthesis: 23, 20
- Ubiquinone and other terpenoid-quinone biosynthesis: 22, 16
- Methionine and cysteine metabolism: 22, 21
- Folate metabolism: 21, 16
- Fructose and mannose metabolism: 21, 21
- NAD metabolism: 19, 18
- Peptide metabolism: 18, 9
- Glycine, serine, alanine, and threonine metabolism: 18, 21
- Pentose and glucuronate interconversions: 17, 19
- Aminosugar metabolism: 15, 14
- Histidine metabolism: 15, 14
- Terpenoid backbone biosynthesis: 15, 9
- Vitamin B6 metabolism: 13, 13
- Purine synthesis: 13, 12
- Vitamin B2 metabolism: 13, 14
- Propanoate metabolism: 12, 26
- Pyrimidine catabolism: 12, 8
- CoA synthesis: 11, 10
- Glyoxylate and dicarboxylate metabolism: 11, 22
- Inositol phosphate metabolism: 10, 5
- Purine catabolism: 10, 11
- Glutamate metabolism: 10, 12
- Tryptophan metabolism: 10, 12
- Fatty acid oxidation: 10, 10
- Alanine and aspartate metabolism: 10, 14
- Lysine metabolism: 10, 7
- Butanoate metabolism: 9, 10
- Thiamine metabolism: 9, 9
- Heme synthesis: 9, 8
- Glutathione metabolism: 8, 14
- Urea cycle: 7, 7
- Biotin metabolism: 7, 9
- Galactose metabolism: 7, 11
- Sulfur metabolism: 7, 9
- Ascorbate and aldarate metabolism: 6, 4
- Others: 5, 7
- Unassigned: 5, 4
- Nucleotide salvage pathway: 4, 4
- Cholesterol metabolism: 4, 3
- Plant polysaccharide degradation: 4, 2
- Tetrahydrobiopterin metabolism: 3, 2
- Tyrosine metabolism: 3, 7
- ROS detoxification: 3, 8
- Aminobenzoate degradation: 2, 3
- Beta-alanine metabolism: 2, 3
- Biosynthesis of siderophore group nonribosomal peptides: 2, 2
- Nucleotide sugar metabolism: 2, 3
- tRNA Charging: 2, 2
- Drug metabolism: 2, 0
- Nitrogen metabolism: 2, 1
- Carbon fixation pathways in prokaryotes: 1, 2
- Transport, extracellular: 1, 0
- Benzoate degradation: 1, 2
- Miscellaneous: 1, 2
- Squalene and cholesterol synthesis: 1, 1
- Oxidative phosphorylation: 1, 5
- Lipoate metabolism: 1, 2
- Selenoamino acid metabolism: 1, 1
- Naphthalene degradation: 1, 2